Glycolate biosynthesis in Rodentibacter trehalosifermentans

Class: Organic acid metabolism. Proteins placed by automatic annotation (unreviewed entries).

Sub-pathway: glycolate from 2-phosphoglycolate
Step 1 of 1: phosphoglycolate phosphatase (EC 3.1.3.18). Genes: BKK52_10850 (A0A1V3IWW6)
  2-phosphoglycolate + H2O = glycolate + phosphate [RHEA:14369]
